Organism: Sorghum bicolor
Source: MapMan bin assignment (PLAZA 5.0)

Genes assigned to this bin (7):
LOC8058532 LOC8062358 LOC8064335 LOC8064336 LOC8068511 LOC8072966 LOC8079664

MapMan bin: Photosynthesis > photophosphorylation > linear electron flow > ferredoxin electron carrier activities > NADP-reduction-targeted ferredoxin (Fd)
Identifier: 1.1.5.1.1
Parent bin: Photosynthesis > photophosphorylation > linear electron flow > ferredoxin electron carrier activities
